MapMan bin: Protein biosynthesis > ribosome biogenesis > small ribosomal subunit (SSU) > SSU proteome > component RPSa
Species: Hordeum vulgare
Database: MapMan bin assignment (PLAZA 5.0)
Identifier: 17.1.3.1.1
Parent bin: Protein biosynthesis > ribosome biogenesis > small ribosomal subunit (SSU) > SSU proteome

Genes assigned to this bin (2):
- Horvu_MOREX_2H01G207300
- Horvu_MOREX_4H01G449900
